Reactions with no subsystem in Brachybacterium massiliense mt5
Subsystem of EMBL GEMs Brachybacterium massiliense mt5, a genome-scale metabolic model of Brachybacterium massiliense mt5. It holds 18 reactions and 9 genes.

reaction | equation | compartment | EC | gene rule | PMID
Arsenate reductase (thioredoxin) | Arsenate + Reduced thioredoxin => Arsenite + H2O + Oxidized thioredoxin | cytosol | 1.20.4.4 | WP_087483631.1 | -
Glutathione peroxidase | Oxidized glutathione + 2 H2O <=> 2 Reduced glutathione + Hydrogen peroxide | extracellular space | - | WP_087486036.1 | -
Acetohydroxy acid isomeroreductase | (S)-2-Acetolactate + H+ + NADPH => (R)-2,3-Dihydroxy-3-methylbutanoate + NADP+ | cytosol | 1.1.1.86 | WP_087485448.1 | -
3-ketoacyl-CoA thiolase | 3-Oxohexanoyl-CoA + CoA => Acetyl-CoA + Butanoyl-CoA | cytosol | 2.3.1.9 | WP_087484145.1 | -
3-ketoacyl-CoA thiolase | 3-Oxooctanoyl-CoA + CoA => Acetyl-CoA + Hexanoyl-CoA (n-C6:0CoA) | cytosol | 2.3.1.9 | WP_087484145.1 | -
3-ketoacyl-CoA thiolase | 3-Oxodecanoyl-CoA + CoA => Acetyl-CoA + Octanoyl-CoA (n-C8:0CoA) | cytosol | 2.3.1.9 | WP_087484145.1 | -
3-ketoacyl-CoA thiolase | 3-Oxododecanoyl-CoA + CoA => Acetyl-CoA + Decanoyl-CoA (n-C10:0CoA) | cytosol | 2.3.1.9 | WP_087484145.1 | -
3-ketoacyl-CoA thiolase | 3-Oxotetradecanoyl-CoA + CoA => Acetyl-CoA + Dodecanoyl-CoA (n-C12:0CoA) | cytosol | 2.3.1.9 | WP_087484145.1 | -
3-ketoacyl-CoA thiolase | 3-Oxohexadecanoyl-CoA + CoA => Acetyl-CoA + Tetradecanoyl-CoA (n-C14:0CoA) | cytosol | 2.3.1.9 | WP_087484145.1 | -
Nicotinate phosphoribosyltransferase | Nicotinate D-ribonucleotide + Diphosphate <=> H+ + Nicotinate + 5-Phospho-alpha-D-ribose 1-diphosphate | cytosol | - | WP_087483594.1 | -
Phosphoglycerate kinase | 3-Phospho-D-glyceroyl phosphate + ADP <=> 3-Phospho-D-glycerate + ATP | cytosol | - | WP_087485129.1 | -
Phosphoglycerate mutase | 3-Phospho-D-glycerate <=> D-Glycerate 2-phosphate | cytosol | 5.4.2.12 | WP_087485392.1 | -
PPGKr | D-Glucose 6-phosphate + H2O => D-Glucose + Phosphate | cytosol | 3.1.3.9 | WP_087485266.1 | -
SCYSSL | 2 Reduced glutathione + S-Sulfo-L-cysteine <=> L-Cysteine + Oxidized glutathione + H+ + Sulfite | cytosol | - | - | -
Biomass reaction | 0.000215957 10-Formyltetrahydrofolate + 0.497466 L-Alanine + 0.000215957 S-Adenosyl-L-methionine + 0.286451 L-Arginine + 0.233442 L-Asparagine + 0.233442 L-Aspartate + 52.4155 ATP + 0.00504062 Calcium + 0.00504062 Chloride + 0.000557809 CoA + 9.68419e-05 Co2+ + 0.129292 CTP + 0.000686609 Cu2+ + 0.0886878 L-Cysteine + 0.0253397 DATP + 0.0261638 DCTP + 0.0261638 DGTP + 0.0253397 DTTP + 0.000215957 FAD + 0.00650293 Fe2+ + 0.00756142 Fe3+ + 0.254849 L-Glutamine + 0.254849 L-Glutamate + 0.59329 Glycine + 0.208303 GTP + 47.0666 H2O + 0.0917461 L-Histidine + 0.281354 L-Isoleucine + 0.189029 Potassium + 0.436303 L-Leucine + 0.332324 L-Lysine + 0.148832 L-Methionine + 0.00840103 Magnesium + 0.000215957 5,10-Methylenetetrahydrofolate + 0.000669178 Mn2+ + 9.68419e-05 Menaquinol 8 + 0.00177318 NAD+ + 0.000432883 NADP+ + 0.179414 L-Phenylalanine + 0.214074 L-Proline + 0.000215957 Pyridoxal 5'-phosphate + 0.000215957 Riboflavin + 0.208977 L-Serine + 0.004201 Sulfate + 0.000215957 5,6,7,8-Tetrahydrofolate + 0.000215957 Thiamine diphosphate + 0.245675 L-Threonine + 0.0550478 L-Tryptophan + 0.133541 L-Tyrosine + 0.0968419 Undecaprenyl-diphospho-N-acetylmuramoyl-(N-acetylglucosamine)-L-ala-D-glu-meso-2,6-diaminopimeloyl-D-ala-D-ala + 0.139553 UTP + 0.409798 L-Valine + 0.000330231 Zinc => 52.2462 ADP + 52.2462 H+ + 52.242 Phosphate + 0.749462 Diphosphate | cytosol | - | - | -
Cystathionine g lyase | H2O + L Cystathionine => 2-Oxobutanoate + L-Cysteine + Ammonium | cytosol | - | WP_087484604.1 | -
Cystathionine b lyase | H2O + L Cystathionine => L-Homocysteine + Ammonium + Pyruvate | cytosol | - | WP_087484604.1 | -
Cystathionine b synthase | L-Homocysteine + L-Serine => H2O + L Cystathionine | cytosol | - | - | -